MapMan bin: Protein modification > phosphorylation > TKL protein kinase superfamily > receptor-like protein kinase (RLCK-II)
Species: Fragaria vesca
Database: MapMan bin assignment (PLAZA 5.0)
Identifier: 18.4.1.33
Parent bin: Protein modification > phosphorylation > TKL protein kinase superfamily

Genes assigned to this bin (1):
- FvH4_6g09920
